Pathway: Pentose and glucuronate interconversions - Alkalimarinus sediminis
KEGG pathway asem00040
Organism: Alkalimarinus sediminis (Prokaryotes > Bacteria > other Gammaproteobacteria > Alkalimarinus)
Projected from a reference pathway through KEGG orthologs, so not all of it need apply to this organism.
Class: Metabolism > Carbohydrate metabolism

Reactions
  UDP-glucose <=> UDP-glucuronate. UDP-glucose + H2O + 2 NAD+ <=> UDP-glucuronate + 2 NADH + 2 H+ (R00286, EC 1.1.1.22). Catalysed by UDPglucose 6-dehydrogenase: NNL22_04270.
  D-Glucose 1-phosphate => UDP-glucose. UTP + D-Glucose 1-phosphate <=> Diphosphate + UDP-glucose (R00289, EC 2.7.7.9). Catalysed by UTP--glucose-1-phosphate uridylyltransferase: galU (NNL22_04465).
  D-Ribulose 5-phosphate <=> D-Xylulose 5-phosphate (R01529, EC 5.1.3.1). Catalysed by ribulose-phosphate 3-epimerase: rpe (NNL22_15460).
